Organism: Homo sapiens
Modification: phosphorylation
Evidence: text mining, prediction, high-throughput screens or automatic expansion of pathway diagrams; not curated as such by hand; the effect may be indirect

Proteins and sites reported downstream:
- LRRK2: Ser935 [Sparser; PMID 22723946]
- STAT1: Ser727 [REACH, Sparser; PMID 17785783, 25848864]
- TP53: Ser15 [REACH; PMID 26775629]

Upstream protein: TLR7
Protein name: Toll-like receptor 7